L-phenylalanine degradation in Burkholderia vietnamiensis G4

Class: Amino-acid degradation. Proteins placed by automatic annotation (unreviewed entries).

Sub-pathway: acetoacetate and fumarate from L-phenylalanine
Step 1 of 6: phenylalanine 4-monooxygenase (EC 1.14.16.1). Genes: Bcep1808_0088 (A4JA08)
  (6R)-L-erythro-5,6,7,8-tetrahydrobiopterin + L-phenylalanine + O2 = (4aS,6R)-4a-hydroxy-L-erythro-5,6,7,8-tetrahydrobiopterin + L-tyrosine [RHEA:20273]

Not placed at a step:
Other members. Genes: Bcep1808_0758 (A4JBW7)
